A KEGG organism pathway
Organism: Ignisphaera aggregans (Prokaryotes > Archaea > Thermoproteota > Ignisphaera)
Projected from a reference pathway through KEGG orthologs, so not all of it need apply to this organism.

## Genes
- Igag_0031: Proliferating cell nuclear antigen, PCNA [K04802]
- Igag_0145: proliferating cell nuclear antigen PcnA [K04802]
- Igag_0150: proliferating cell nuclear antigen PcnA [K04802]
- Igag_0246: DNA ligase I, ATP-dependent Dnl1 [K10747; EC 6.5.1.1, 6.5.1.6, 6.5.1.7]

The pathway described above: Mismatch repair - Ignisphaera aggregans
KEGG pathway iag03430
Class: Genetic Information Processing > Replication and repair

DNA mismatch repair (MMR) is a highly conserved biological pathway that plays a key role in maintaining genomic stability. MMR corrects DNA mismatches generated during DNA replication, thereby preventing mutations from becoming permanent in dividing cells. MMR also suppresses homologous recombination and was recently shown to play a role in DNA damage signaling. Defects in MMR are associated with genome-wide instability, predisposition to certain types of cancer including HNPCC, resistance to certain chemotherapeutic agents, and abnormalities in meiosis and sterility in mammalian systems. The Escherichia coli MMR pathway has been extensively studied and is well characterized. In E. coli, the mismatch-activated MutS-MutL-ATP complex licenses MutH to incise the nearest unmethylated GATC sequence. UvrD and an exonuclease generate a gap. This gap is filled by pol III and DNA ligase. The GATC sites are then methylated by Dam. Several human MMR proteins have been identified based on their homology to E. coli MMR proteins. These include human homologs of MutS and MutL. Although E. coli MutS and MutL proteins are homodimers, human MutS and MutL homologs are heterodimers. The role of hemimethylated dGATC sites as a signal for strand discrimination is not conserved from E. coli to human. Human MMR is presumed to be nick-directed in vivo, and is thought to discriminate daughter and template strands using a strand-specific nick.
